Siroheme biosynthesis in Alcanivorax sediminis

Class: Porphyrin-containing compound metabolism. Proteins placed by automatic annotation (unreviewed entries).

Sub-pathway: precorrin-2 from uroporphyrinogen III
Step 1 of 1: uroporphyrinogen-III C-methyltransferase (EC 2.1.1.107); precorrin-2 dehydrogenase (EC 1.3.1.76); sirohydrochlorin ferrochelatase (EC 4.99.1.4). Genes: cobA (GFN93_11660, A0A6N7M0X7)
  uroporphyrinogen III + 2 S-adenosyl-L-methionine = precorrin-2 + 2 S-adenosyl-L-homocysteine + H(+) [RHEA:32459]
  precorrin-2 + NAD(+) = sirohydrochlorin + NADH + 2 H(+) [RHEA:15613]
  siroheme + 2 H(+) = sirohydrochlorin + Fe(2+) [RHEA:24360]
